N(7)-methylguanine-tRNA biosynthesis in Prolemur simus

Class: tRNA modification. Proteins placed by automatic annotation (unreviewed entries).

Member: tRNA (guanine(46)-N(7))-methyltransferase (EC 2.1.1.33). Genes: METTL1 (A0A8C9A8M2)
  guanosine(46) in tRNA + S-adenosyl-L-methionine = N(7)-methylguanosine(46) in tRNA + S-adenosyl-L-homocysteine [RHEA:42708]
Other members. Genes: WDR4 (A0A8C9A762)
